Organism: Beauveria brongniartii RCEF 3172. Proteins placed by automatic annotation (unreviewed entries).

Sub-pathway: AMP from IMP
Step 1 of 2: adenylosuccinate synthase (EC 6.3.4.4). Genes: BBO_07869 (A0A166YGY4), BBO_02236 (A0A167IL80)
  IMP + L-aspartate + GTP = N(6)-(1,2-dicarboxyethyl)-AMP + GDP + phosphate + 2 H(+) [RHEA:15753]
Step 2 of 2: adenylosuccinate lyase (EC 4.3.2.2). Genes: BBO_03309 (A0A167GKL8)
  (2S)-2-[5-amino-1-(5-phospho-beta-D-ribosyl)imidazole-4-carboxamido]succinate = 5-amino-1-(5-phospho-beta-D-ribosyl)imidazole-4-carboxamide + fumarate [RHEA:23920]
  N(6)-(1,2-dicarboxyethyl)-AMP = fumarate + AMP [RHEA:16853]

Pathway: AMP biosynthesis via de novo pathway (purine metabolism) in Beauveria brongniartii RCEF 3172.
